Lipoate biosynthesis in Chondromyces crocatus Cm c5

Genome GCF_001189295.1 (Myxococcota); 3 of 3 orthologous groups present.

- LipA, Lipoate synthase (COG0320; EC 2.8.1.8): CMC5_RS32675 (WP_063796389.1, 380 aa)
  [[Fe-S] cluster scaffold protein carrying a second [4Fe-4S](2+) cluster] + N(6)-octanoyl-L-lysyl-[protein] + 2 oxidized [2Fe-2S]-[ferredoxin] + 2 S-adenosyl-L-methionine + 4 H(+) = [[Fe-S] cluster scaffold protein] + N(6)-[(R)-dihydrolipoyl]-L-lysyl-[protein] + 4 Fe(3+) + 2 hydrogen sulfide + 2 5'-deoxyadenosine + 2 L-methionine + 2 reduced [2Fe-2S]-[ferredoxin]
- LipB, Lipoate-protein ligase B (COG0321; EC 2.3.1.181): CMC5_RS29895 (WP_245677825.1, 248 aa)
  octanoyl-[ACP] + L-lysyl-[protein] = N(6)-octanoyl-L-lysyl-[protein] + holo-[ACP] + H(+)
- LplA, Lipoate-protein ligase A (COG0095; EC 6.3.1.20): CMC5_RS37630 (WP_245678098.1, 338 aa)
  L-lysyl-[lipoyl-carrier protein] + (R)-lipoate + ATP = N(6)-[(R)-lipoyl]-L-lysyl-[lipoyl-carrier protein] + AMP + diphosphate + H(+)
